5-phospho-alpha-D-ribose 1-diphosphate biosynthesis in Parageobacillus galactosidasius

Class: Metabolic intermediate biosynthesis. Proteins placed by automatic annotation (unreviewed entries).

Sub-pathway: 5-phospho-alpha-D-ribose 1-diphosphate from D-ribose 5-phosphate (route I)
Step 1 of 1: ribose-phosphate diphosphokinase (EC 2.7.6.1). Genes: prs (B9L23_00145, A0A226QLP3)
  D-ribose 5-phosphate + ATP = 5-phospho-alpha-D-ribose 1-diphosphate + AMP + H(+) [RHEA:15609]

Not placed at a step:
Member: phosphopentomutase (EC 5.4.2.7). Genes: deoB (B9L23_13950, A0A226QL33)
  2-deoxy-alpha-D-ribose 1-phosphate = 2-deoxy-D-ribose 5-phosphate [RHEA:27658]
  alpha-D-ribose 1-phosphate = D-ribose 5-phosphate [RHEA:18793]
